# Two-component system - Oceanobacillus zhaokaii
KEGG pathway ocn02020
Organism: Oceanobacillus zhaokaii (Prokaryotes > Bacteria > Bacilli > Oceanobacillus)
Derived from the reference map by orthology, which does not show that the pathway is active here.
Class: Environmental Information Processing > Signal transduction

Interactions and regulation (reference wiring, genes placed by orthology)
Key: -> activation, -| inhibition, => induced expression, =| repressed expression, --- binding, -+- dissociation, ..> indirect effect, -/- lost interaction, ... state change.
Orthophosphate is linked to CUC15_12345 [phoR] (relation type not given)
CUC15_12345 [phoR] -> CUC15_12350 [phoB1] (phosphorylation)
CUC15_12350 [phoB1] => CUC15_03735 [ALP]
Nitrate/Nitrite is linked to CUC15_19310 [narQ] (relation type not given)
CUC15_02965 [cssR] => CUC15_06985 [degP]
CUC15_14305 [degS] -> CUC15_14300 [degU] (phosphorylation)
Potassium cation -> CUC15_18410 [kdpD]
Bacitracin/Ramoplanin A2/Vancomycin is linked to CUC15_07240 [liaS]/CUC15_13615 [liaS] (relation type not given)
CUC15_07240 [liaS]/CUC15_13615 [liaS] -> CUC15_07245 [liaR]/CUC15_13610 [liaR] (phosphorylation)
CUC15_07245 [liaR]/CUC15_13610 [liaR] => CUC15_13630 [liaI]; CUC15_13625 [liaH]; CUC15_07240 [liaS]/CUC15_13615 [liaS]; CUC15_07245 [liaR]/CUC15_13610 [liaR]
CUC15_18425 [desK]/CUC15_19590 [desK] -> CUC15_18420 [desR]/CUC15_19585 [desR] (phosphorylation)
CUC15_18420 [desR]/CUC15_19585 [desR] => CUC15_18430 [FAD6]
Oxygen is linked to CUC15_10775 [resE] (relation type not given)
CUC15_10775 [resE] -> CUC15_10780 [resD] (phosphorylation)
CUC15_10780 [resD] => CUC15_08570 [COX15]
CUC15_19780 [vicK] -> CUC15_19785 [vicR] (phosphorylation)
Bacitracin is linked to CUC15_06410 [bceS] (relation type not given)
CUC15_06410 [bceS] -> CUC15_06405 [bceR] (phosphorylation)
CUC15_06405 [bceR] => CUC15_06415 [bceA]; CUC15_06420 [bceB]
rpoN => CUC15_12495 [pilA]
the complex of CUC15_14405 [cheA] + CUC15_01135 [mcp] group (CUC15_01135 [mcp], CUC15_02665 [mcp], CUC15_05175 [mcp], CUC15_06970 [mcp], CUC15_14415 [mcp], CUC15_15895 [mcp], CUC15_17570 [mcp]) + CUC15_09275 [cheW]/CUC15_14400 [cheW] -> CUC15_09225 [cheY]/CUC15_09755 [cheY]; CUC15_09270 [cheB] (phosphorylation)
CUC15_09270 [cheB] -| CUC15_01135 [mcp] group (demethylation)
CUC15_10625 [cheR] -> CUC15_01135 [mcp] group (methylation)
CUC15_03055 [arlS] -> CUC15_03050 [arlR] (phosphorylation)
CUC15_09770 [kinA] -> CUC15_17645 [spo0F] (phosphorylation)
CUC15_17645 [spo0F] -> CUC15_11905 [spo0B] (phosphorylation)
CUC15_11905 [spo0B] -> spo0A (phosphorylation)
CUC15_15610 [lytS]/CUC15_19065 [lytS] -> CUC15_15605 [lytT]/CUC15_19070 [lytT] (phosphorylation)
CUC15_16370 [yesM]/CUC15_16890 [yesM] -> CUC15_16365 [yesN]/CUC15_16885 [yesN] (phosphorylation)
flgM -| CUC15_09290 [fliA]

Genes
CUC15_12345: PAS domain-containing sensor histidine kinase [K07636; EC 2.7.13.3]
CUC15_12350: DNA-binding response regulator [K07658]
CUC15_03735: alkaline phosphatase [K01077; EC 3.1.3.1]
CUC15_18540: phosphate ABC transporter phosphate-binding protein [K02040]
CUC15_02965: DNA-binding response regulator [K07770]
CUC15_06985: serine protease [K04771; EC 3.4.21.107]
CUC15_16570: flagellin [K02406]
CUC15_16575: flagellin [K02406]
CUC15_09290: FliA/WhiG family RNA polymerase sigma factor [K02405]
CUC15_12685: motility protein A [K02556]
CUC15_14425: flagellar motor protein MotA [K02556]
CUC15_18410: histidine kinase [K07646; EC 2.7.13.3]
CUC15_15520: hypothetical protein [K07793]
CUC15_10775: PAS domain-containing sensor histidine kinase [K07651; EC 2.7.13.3]
CUC15_10780: DNA-binding response regulator [K07775]
CUC15_08570: heme A synthase [K02259; EC 1.17.99.9]
CUC15_19780: cell wall metabolism sensor histidine kinase WalK [K07652; EC 2.7.13.3]
CUC15_19785: DNA-binding response regulator [K07668]
CUC15_00005: chromosomal replication initiator protein DnaA [K02313]
CUC15_06410: histidine kinase [K11629; EC 2.7.13.3]
CUC15_06405: DNA-binding response regulator [K11630]
CUC15_06415: bacitracin ABC transporter ATP-binding protein [K11631]
CUC15_06420: bacitracin ABC transporter permease [K11632]
CUC15_02615: carboxypeptidase [K07260; EC 3.4.17.14]
CUC15_03055: sensor histidine kinase [K18940; EC 2.7.13.3]
CUC15_03050: DNA-binding response regulator [K18941]
CUC15_09770: PAS domain-containing sensor histidine kinase [K02491; EC 2.7.13.3]
CUC15_13330: kinase [K06347]
CUC15_17645: response regulator [K02490]
CUC15_11905: hypothetical protein [K06375; EC 2.7.-.-]
spo0A (CUC15_11010): sporulation transcription factor Spo0A [K07699]
CUC15_12405: NAD-dependent malic enzyme [K00027; EC 1.1.1.38]
CUC15_15610: sensor histidine kinase [K07704; EC 2.7.13.3]
CUC15_19065: sensor histidine kinase [K07704; EC 2.7.13.3]
CUC15_15605: DNA-binding response regulator [K07705]
CUC15_19070: DNA-binding response regulator [K07705]
CUC15_03445: MFS transporter [K08177]
CUC15_03750: MFS transporter [K08177]
CUC15_19310: two-component sensor histidine kinase [K07674; EC 2.7.13.3]
csrA (CUC15_14240): carbon storage regulator [K03563]
CUC15_14305: histidine kinase [K07777; EC 2.7.13.3]
CUC15_14300: DNA-binding response regulator [K07692]
CUC15_18425: sensor histidine kinase [K07778; EC 2.7.13.3]
CUC15_19590: sensor histidine kinase [K07778; EC 2.7.13.3]
CUC15_18420: DNA-binding response regulator [K07693]
CUC15_19585: DNA-binding response regulator [K07693]
CUC15_18430: fatty acid desaturase [K10255; EC 1.14.19.23, 1.14.19.45]
CUC15_07240: sensor histidine kinase [K11617; EC 2.7.13.3]
CUC15_13615: sensor histidine kinase [K11617; EC 2.7.13.3]
CUC15_07245: DNA-binding response regulator [K11618]
CUC15_13610: DNA-binding response regulator [K11618]
CUC15_13630: flagellar basal body rod protein [K11619]
CUC15_13625: modulator protein [K11620]
CUC15_07235: hypothetical protein [K11622]
CUC15_13620: hypothetical protein [K11622]
CUC15_11670: hypothetical protein [K02651]
CUC15_11685: pilus assembly protein [K02283; EC 7.4.2.8]
CUC15_11680: pilus assembly protein TadB [K12510]
CUC15_11675: type II secretion protein F [K12511]
glnA (CUC15_09585): type I glutamate--ammonia ligase [K01915; EC 6.3.1.2]
CUC15_05775: Short chain fatty acid transporter [K02106]
CUC15_13735: acetyl-CoA C-acyltransferase [K00626; EC 2.3.1.9]
CUC15_15275: acetyl-CoA C-acyltransferase [K00626; EC 2.3.1.9]
CUC15_17685: acetyl-CoA C-acyltransferase [K00626; EC 2.3.1.9]
rpoN (CUC15_15845): RNA polymerase sigma-54 factor [K03092]
CUC15_12495: prepilin-type cleavage/methylation domain-containing protein [K02650]
CUC15_10625: chemotaxis protein CheR [K00575; EC 2.1.1.80]
CUC15_01135: methyl-accepting chemotaxis protein [K03406]
CUC15_02665: methyl-accepting chemotaxis protein [K03406]
CUC15_05175: methyl-accepting chemotaxis protein [K03406]
CUC15_06970: hypothetical protein [K03406]
CUC15_14415: methyl-accepting chemotaxis protein [K03406]
CUC15_15895: hypothetical protein [K03406]
CUC15_17570: methyl-accepting chemotaxis protein [K03406]
CUC15_09275: chemotaxis protein CheW [K03408]
CUC15_14400: chemotaxis protein CheW [K03408]
CUC15_14405: chemotaxis protein CheA [K03407; EC 2.7.13.3]
CUC15_09225: two-component system response regulator [K03413]
CUC15_09755: two-component system response regulator [K03413]
CUC15_09270: chemotaxis response regulator protein-glutamate methylesterase [K03412; EC 3.1.1.61, 3.5.1.44]
glsA (CUC15_05325): glutaminase A [K01425; EC 3.5.1.2]
CUC15_16370: two-component sensor histidine kinase [K07718; EC 2.7.13.3]
CUC15_16890: hypothetical protein [K07718; EC 2.7.13.3]
CUC15_16365: hypothetical protein [K07720]
CUC15_16885: hypothetical protein [K07720]
CUC15_06565: cytochrome ubiquinol oxidase subunit I [K00425; EC 7.1.1.7]
CUC15_06560: cytochrome D ubiquinol oxidase subunit II [K00426; EC 7.1.1.7]
CUC15_05335: low molecular weight phosphotyrosine protein phosphatase [K25307; EC 3.1.3.48]
CUC15_16650: UDP-N-acetylglucosamine 2-epimerase (non-hydrolyzing) [K01791; EC 5.1.3.14]
CUC15_17545: UDP-N-acetylglucosamine 2-epimerase (non-hydrolyzing) [K01791; EC 5.1.3.14]
CUC15_16655: UDP-N-acetyl-D-mannosamine dehydrogenase [K02472; EC 1.1.1.336]
CUC15_17315: UDP-N-acetyl-D-mannosamine dehydrogenase [K02472; EC 1.1.1.336]
flgM (CUC15_14270): flagellar biosynthesis anti-sigma factor FlgM [K02398]
